Acetoin degradation in Tsukamurella sputi

Class: Ketone degradation. Proteins placed by automatic annotation (unreviewed entries).

Other members. Genes: FK268_07470 (A0A5C5RPY4)
